phytyl diphosphate biosynthesis

Organism: Catharanthus roseus
Source: CroseusCyc enzyme list, placed on PMN pathways by enzyme name (computationally predicted pathway/genome database)

Identifier: PWY-5063
Synonyms: phytyl pyrophosphate biosynthesis; phytyl-PP biosynthesis
Pathway class: Phytyl Diphosphate Biosynthesis
Part of: superpathway of phylloquinol biosynthesis
Linked pathways: phytyl diphosphate -> chlorophyll a biosynthesis I -> vitamin E biosynthesis (tocopherols) -> phylloquinol biosynthesis
Evidence in the reference record: author statement, computational
References: PMID 15568974

Summary (from the reference record of this pathway):
General information: The phytyl chain is an essential component in the structure of the diverse group of prenyllipids such as chlorophylls, tocopherols and phylloquinone [PMID 9492312]. The phytyl chain allows for the insertion of those compounds into the hydrophobic core of membranes such as the plastid membrane of chloroplasts and etioplasts. Two date, in the case of the formation of chlorophylls, two pathways of prenylation have been considered: a) the first concerns the prenylation of chlorophyllide a with geranylgeranyl diphosphate (GGPP) to form geranylgeranyl-chlorophyllide a, this latter being then converted through several successive steps of reduction to form chlorophyll a (see chlorophyll a biosynthesis II), and b) the second first converts geranylgeranyl diphosphate to phytyl diphosphate (phyPP, this pathway), this latter compound being prenylated to chlorophyllide a to form chlorophyll a. The former route was detected in plant etioplasts [PMID 7408876], whilst the second was reported in chloroplasts (where tocopherol [PMID 7447462] and phylloquinone [PMID 7274213] also appear to be using route of prenylation using preformed phyPP). Enzyme information: In Arabidopsis thaliana a multifunctional enzyme was shown to be able to catalyze the multiple reduction steps in both routes: GGPP to phyPP as well as GG-chlorophyllide a to chlorophyll a [PMID 9492312].

Reactions in order:
1. geranylgeranyl diphosphate + NADPH + H+ => dihydrogeranylgeranyl diphosphate + NADP+ (EC 1.3.1; RXN-7658)
   enzyme: geranylgeranyl diphosphate reductase, encoded by CRO_131248, CRO_118620
2. dihydrogeranylgeranyl diphosphate + NADPH + H+ => tetrahydrogeranylgeranyl diphosphate + NADP+ (EC 1.3.1; RXN-7659)
   enzyme: dihydrogeranylgeranyl diphosphate reductase, encoded by CRO_131248, CRO_118620
3. tetrahydrogeranylgeranyl diphosphate + NADPH + H+ => phytyl diphosphate + NADP+ (EC 1.3.1; RXN-7660)
   enzyme: tetrahydrogeranylgeranyl diphosphate reductase, encoded by CRO_131248, CRO_118620

Genes (2): CRO_131248, CRO_118620
